Butanoate metabolism in Sedimentitalea nanhaiensis DSM 24252
Subsystem of EMBL GEMs Sedimentitalea nanhaiensis DSM 24252, a genome-scale metabolic model of Sedimentitalea nanhaiensis DSM 24252. It holds 3 reactions and 2 genes.
The model file names no subsystems; reactions are grouped by the subsystem or pathway that their identifiers have in BiGG, VMH, KEGG or MetaCyc, so a group may be only a fragment of its pathway.

- NAD+ + R Acetoin -> H+ + NADH + Diacetyl in the cytosol. Acetoin dehydrogenase (EC 1.1.1.303), encoded by WP_027264415.1.
- NADP+ + R Acetoin -> H+ + NADPH + Diacetyl in the cytosol. Acetoin dehydrogenase, encoded by WP_027264415.1.
- CO2 + H2O <-> H+ + Bicarbonate in the cytosol. HCO3 equilibration reaction (EC 4.2.1.1), encoded by WP_027262828.1 (can also be spontaneous).

Genes: WP_027264415.1, WP_027262828.1